Organism: Desulfocurvibacter africanus subsp. africanus str. Walvis Bay. Proteins placed by automatic annotation (unreviewed entries).

Sub-pathway: phenylpyruvate from prephenate
Step 1 of 1: prephenate dehydratase (EC 4.2.1.51); chorismate mutase (EC 5.4.99.5). Genes: Desaf_1879 (F3Z2P3)
  prephenate + H(+) = 3-phenylpyruvate + CO2 + H2O [RHEA:21648]
  chorismate = prephenate [RHEA:13897]

Pathway: L-phenylalanine biosynthesis (amino-acid biosynthesis) in Desulfocurvibacter africanus subsp. africanus str. Walvis Bay.
